# Glycosphingolipid biosynthesis - globo and isoglobo series - Aptenodytes forsteri (emperor penguin)
KEGG pathway afor00603
Organism: Aptenodytes forsteri (emperor penguin) (Eukaryotes > Animals > Birds > other Neoaves)
The steps and any description are KEGG's general ones. This genome's genes are matched to them by orthology.
Only part of this genome's gene assignments is listed here.
Class: Metabolism > Glycan biosynthesis and metabolism

Glycosphingolipid biosynthesis, globo-series, LacCer => Gb4Cer (module M00068, complete in this genome):
(1) Lactosylceramide => Globotriaosylceramide. UDP-D-galactose + Lactosylceramide <=> UDP + Globotriaosylceramide (R05960, EC 2.4.1.228). Catalysed by lactosylceramide 4-alpha-galactosyltransferase: 103898746.
(2) Globotriaosylceramide => Globoside. UDP-N-acetyl-D-galactosamine + Globotriaosylceramide <=> UDP + Globoside (R05962, EC 2.4.1.79). Catalysed by galactosylgalactosylglucosylceramide beta-D-acetylgalactosaminyltransferase: B3GALNT1 (103898640).

Further reactions:
iGb3-Cer => iGb4-Cer. UDP-N-acetyl-D-galactosamine + iGb3-Cer <=> UDP + iGb4-Cer (R11321, EC 2.4.1.79). Catalysed by galactosylgalactosylglucosylceramide beta-D-acetylgalactosaminyltransferase: B3GALNT1.
iGb4-Cer => (Gal)2 (GalNAc)2 (Glc)1 (Cer)1. UDP-N-acetyl-D-galactosamine + iGb4-Cer <=> UDP + G02977 (R11322, EC 2.4.1.88). Catalysed by globoside alpha-N-acetylgalactosaminyltransferase: GBGT1 (103905391).
Globotriaosylceramide => Lactosylceramide. H2O + Globotriaosylceramide <=> D-Galactose + Lactosylceramide (R05961, EC 3.2.1.22). Catalysed by alpha-galactosidase: GLA (103904782).
Globoside => Globotriaosylceramide. H2O + Globoside <=> N-Acetyl-D-galactosamine + Globotriaosylceramide (R05963, EC 3.2.1.52). Catalysed by hexosaminidase: HEXA (103898624), HEXB (103899464).
Globoside => Galactosylgloboside. UDP-D-galactose + Globoside <=> UDP + Galactosylgloboside (R05964, EC 2.4.1.-). Catalysed by beta-1,3-galactosyltransferase 5: B3GALT5 (103902083).
(Gal)4 (GalNAc)1 (Glc)1 (GlcNAc)1 (Cer)1 => (Gal)4 (GalNAc)1 (Glc)1 (GlcNAc)1 (LFuc)1 (Cer)1. GDP-L-fucose + G00103 <=> GDP + G00104 (R05904, EC 2.4.1.152). Catalysed by 4-galactosyl-N-acetylglucosaminide 3-alpha-L-fucosyltransferase: FUT9 (103896043).
Galactosylgloboside => Monosialylgalactosylgloboside. CMP-N-acetylneuraminate + Galactosylgloboside <=> CMP + Monosialylgalactosylgloboside (R05967, EC 2.4.3.2). Catalysed by beta-galactoside alpha-2,3-sialyltransferase (sialyltransferase 4A): ST3GAL1 (103894562); beta-galactoside alpha-2,3-sialyltransferase (sialyltransferase 4B): ST3GAL2 (103908471).
Monosialylgalactosylgloboside => V3(NeuAc)2-Gb5Cer. Monosialylgalactosylgloboside + CMP-N-acetylneuraminate <=> V3(NeuAc)2-Gb5Cer + CMP (R13175, EC 2.4.3.8). Catalysed by alpha-N-acetylneuraminate alpha-2,8-sialyltransferase (sialyltransferase 8A): ST8SIA1 (103898734).
Globo-H => Globo-A. Globo-H + UDP-N-acetyl-D-galactosamine <=> Globo-A + UDP (R13171, EC 2.4.1.40). Catalysed by histo-blood group ABO system transferase: 103893960.
Globo-H => Globo-B. Globo-H + UDP-D-galactose <=> Globo-B + UDP (R13172, EC 2.4.1.37). Catalysed by histo-blood group ABO system transferase: 103893960.
Globoside => Forssman antigen. UDP-N-acetyl-D-galactosamine + Globoside <=> UDP + Forssman antigen (R05965, EC 2.4.1.88). Catalysed by globoside alpha-N-acetylgalactosaminyltransferase: GBGT1.
Forssman antigen => Globoside. H2O + Forssman antigen <=> N-Acetyl-D-galactosamine + Globoside (R05966, EC 3.2.1.49). Catalysed by alpha-N-acetylgalactosaminidase: NAGA (103907788).
Globoside => IV4-alpha-Gal-Gb4Cer. UDP-D-galactose + Globoside <=> UDP + IV4-alpha-Gal-Gb4Cer (R11376, EC 2.4.1.228). Catalysed by lactosylceramide 4-alpha-galactosyltransferase: 103898746.
IV4-alpha-Gal-Gb4Cer => NORint. UDP-N-acetyl-D-galactosamine + IV4-alpha-Gal-Gb4Cer <=> UDP + NORint (R11379, EC 2.4.1.79). Catalysed by galactosylgalactosylglucosylceramide beta-D-acetylgalactosaminyltransferase: B3GALNT1.
NORint => NOR2 antigen. UDP-D-galactose + NORint <=> UDP + NOR2 antigen (R11377, EC 2.4.1.228). Catalysed by lactosylceramide 4-alpha-galactosyltransferase: 103898746.

Modules complete in this genome:
Glycosphingolipid biosynthesis, globo-series, LacCer => Gb4Cer (M00068)
